Pathway: Caprolactam degradation - Nocardioides okcheonensis
KEGG pathway noq00930
Organism: Nocardioides okcheonensis (Prokaryotes > Bacteria > Actinomycetota > Nocardioides)
The steps and any description are KEGG's general ones. This genome's genes are matched to them by orthology.
Class: Metabolism > Xenobiotics biodegradation and metabolism

[Reactions]
5-Carboxy-2-pentenoyl-CoA => (3S)-3-Hydroxyadipyl-CoA. 5-Carboxy-2-pentenoyl-CoA + H2O <=> (3S)-3-Hydroxyadipyl-CoA (R06942, EC 4.2.1.17). Catalysed by enoyl-CoA hydratase: LN652_19410, LN652_20340; 3-hydroxyacyl-CoA dehydrogenase / enoyl-CoA hydratase / 3-hydroxybutyryl-CoA epimerase: LN652_12155.
(3S)-3-Hydroxyadipyl-CoA => 3-Oxoadipyl-CoA. (3S)-3-Hydroxyadipyl-CoA + NAD+ <=> 3-Oxoadipyl-CoA + NADH + H+ (R06941, EC 1.1.1.35). Catalysed by 3-hydroxyacyl-CoA dehydrogenase / enoyl-CoA hydratase / 3-hydroxybutyryl-CoA epimerase: LN652_12155.
